Solute transport > primary active transport > V-type ATPase complex > assembly factor (VMA21)
Magnolia biondii, MapMan bin assignment (PLAZA 5.0)

Identifier: 24.1.1.3
Parent bin: Solute transport > primary active transport > V-type ATPase complex

Genes assigned to this bin (2):
- MBI02_g01139_MAGBIO
- MBI14_g01725_MAGBIO
